MapMan bin: Protein translocation > peroxisome > importomer translocation system > receptor polyubiquitination system > component Pex2
Species: Solanum lycopersicum
Database: MapMan bin assignment (MapMan store resource 539)
Identifier: 23.4.1.4.1
Parent bin: Protein translocation > peroxisome > importomer translocation system > receptor polyubiquitination system

Genes assigned to this bin (1):
- LOC101251298 (peroxisome biogenesis protein 2)
